Organism: Dolichospermum compactum NIES-806. Proteins placed by automatic annotation (unreviewed entries).

Member. Genes: NIES806_12040 (A0A1Z4V0P7)
  C-terminal L-cysteinyl-[HypE protein] + carbamoyl phosphate + ATP + H2O = C-terminal S-carboxamide-L-cysteinyl-[HypE protein] + AMP + phosphate + diphosphate + H(+) [RHEA:55636]

Pathway: [NiFe] hydrogenase maturation (protein modification) in Dolichospermum compactum NIES-806.
